L-leucine biosynthesis in Cellulomonas gilvus ATCC 13127

Class: Amino-acid biosynthesis. Proteins placed by automatic annotation (unreviewed entries).

Sub-pathway: L-leucine from 3-methyl-2-oxobutanoate
Step 1 of 4: 2-isopropylmalate synthase (EC 2.3.3.13). Genes: leuA (Celgi_1250, F8A2B2)
  3-methyl-2-oxobutanoate + acetyl-CoA + H2O = (2S)-2-isopropylmalate + CoA + H(+) [RHEA:21524]
Step 2 of 4: 3-isopropylmalate dehydratase (EC 4.2.1.33). Genes: leuC (Celgi_1148, F8A1C0), leuD (Celgi_1149, F8A1C1)
  (2R,3S)-3-isopropylmalate = (2S)-2-isopropylmalate [RHEA:32287]
Step 3 of 4: 3-isopropylmalate dehydrogenase (EC 1.1.1.85). Genes: leuB (Celgi_2379, F8A1J4)
  (2R,3S)-3-isopropylmalate + NAD(+) = 4-methyl-2-oxopentanoate + CO2 + NADH [RHEA:32271]
Step 4 of 4: branched-chain-amino-acid transaminase (EC 2.6.1.42). Genes: Celgi_2378 (F8A1J3)
  L-valine + 2-oxoglutarate = 3-methyl-2-oxobutanoate + L-glutamate [RHEA:24813]
  L-leucine + 2-oxoglutarate = 4-methyl-2-oxopentanoate + L-glutamate [RHEA:18321]
  L-isoleucine + 2-oxoglutarate = (S)-3-methyl-2-oxopentanoate + L-glutamate [RHEA:24801]
